Organism: Pseudomonas palleroniana. Proteins placed by automatic annotation (unreviewed entries).

Sub-pathway: (S)-ureidoglycolate from allantoate (aminidohydrolase route)
Step 1 of 1: allantoicase (EC 3.5.3.4). Genes: alc (C9383_00475, A0A1H5N409)
  allantoate + H2O = (S)-ureidoglycolate + urea [RHEA:11016]

Not placed at a step:
Member: ureidoglycolate lyase (EC 4.3.2.3). Genes: allA (C9383_00480, A0A1H5N494)
  (S)-ureidoglycolate = urea + glyoxylate [RHEA:11304]

Pathway: (S)-allantoin degradation (nitrogen metabolism) in Pseudomonas palleroniana.
